# Protein biosynthesis > organelle machinery > mitochondrial ribosome > large ribosomal subunit proteome > component mtRPL18

Organism: Panicum hallii
Source: MapMan bin assignment (PLAZA 5.0)

Genes assigned to this bin (2):
- Pahal.9G214300
- Pahal.9G128500

Identifier: 17.7.1.1.17
Parent bin: Protein biosynthesis > organelle machinery > mitochondrial ribosome > large ribosomal subunit proteome
